Organism: Mus musculus (translated from human by orthology)
Evidence: text mining, prediction, high-throughput screens or automatic expansion of pathway diagrams; not curated as such by hand

Text-mined or predicted regulation:
Transcription factors without a cited paper, each regulates transcription of [this gene product]: Cebpa, Egr1, Hnf4a, Stat1 [PAZAR, DoRothEA confidence D]

Target: Tmem213
Identifier: A0A0R4J0C3